Pathway: Flagellar assembly - Flavobacterium sangjuense
KEGG pathway fsn02040
Organism: Flavobacterium sangjuense (Prokaryotes > Bacteria > Bacteroidota > Flavobacterium)
Genes are placed on KEGG's reference pathway by orthology. The organism may not use every step.
Class: Cellular Processes > Cell motility

Genes:
* GS03_00776: hypothetical protein [K02557]
* GS03_02315: hypothetical protein [K02557]
* sigA (GS03_00193): RNA polymerase sigma factor SigA [K03086]
* rpoN (GS03_00860): RNA polymerase sigma-54 factor [K03092]
